Adenosylcobalamin biosynthesis in Flavobacterium rakeshii

Class: Cofactor biosynthesis. Proteins placed by automatic annotation (unreviewed entries).

Sub-pathway: adenosylcobalamin from cob(II)yrinate a,c-diamide
Step 2 of 7: corrinoid adenosyltransferase (EC 2.5.1.17). Genes: GN157_10400 (A0A6N8HET5)
  2 cob(II)alamin + reduced [electron-transfer flavoprotein] + 2 ATP = 2 adenosylcob(III)alamin + 2 triphosphate + oxidized [electron-transfer flavoprotein] + 3 H(+) [RHEA:28671]
  2 cob(II)yrinate a,c diamide + reduced [electron-transfer flavoprotein] + 2 ATP = 2 adenosylcob(III)yrinate a,c-diamide + 2 triphosphate + oxidized [electron-transfer flavoprotein] + 3 H(+) [RHEA:11528]
